MapMan bin: Cell wall organisation > pectin > modification and degradation > pectin acetylesterase
Species: Setaria viridis
Database: MapMan bin assignment (PLAZA 5.0)
Identifier: 21.3.5.4
Parent bin: Cell wall organisation > pectin > modification and degradation

Genes assigned to this bin (13):
LOC117856093, LOC117845684, LOC117848287, LOC117855417, LOC117834593, LOC140220031, LOC117862974, LOC117859071, LOC117856092, LOC117856095, LOC117835976, LOC117854636, LOC117858075
